Tyrosine, Tryptophan, and Phenylalanine Metabolism in Deinococcus maricopensis DSM 21211
Subsystem of EMBL GEMs Deinococcus maricopensis DSM 21211, a genome-scale metabolic model of Deinococcus maricopensis DSM 21211. It holds 20 reactions and 24 genes.
The model file names no subsystems; reactions are grouped by the subsystem or pathway that their identifiers have in BiGG, VMH, KEGG or MetaCyc, so a group may be only a fragment of its pathway.

reaction | equation | compartment | EC | gene rule | PMID
3-deoxy-D-arabino-heptulosonate 7-phosphate synthetase | D-Erythrose 4-phosphate + H2O + Phosphoenolpyruvate => 2-Dehydro-3-deoxy-D-arabino-heptonate 7-phosphate + Phosphate | cytosol | 2.5.1.54 | WP_013556348.1 or WP_013556367.1 | -
3-dehydroquinate synthase | 2-Dehydro-3-deoxy-D-arabino-heptonate 7-phosphate => 3-Dehydroquinate + Phosphate | cytosol | 4.2.3.4 | WP_083810845.1 | -
3-dehydroquinate dehydratase, irreversible | 3-Dehydroquinate => 3-Dehydroshikimate + H2O | cytosol | 4.2.1.10 | WP_013556690.1 | -
Shikimate dehydrogenase | 3-Dehydroshikimate + H+ + NADPH <=> NADP+ + Shikimate | cytosol | 1.1.1.282 | WP_013557489.1 | -
Shikimate kinase | ATP + Shikimate => ADP + H+ + Shikimate 5-phosphate | cytosol | 2.7.1.71 | WP_043816563.1 | -
3-phosphoshikimate 1-carboxyvinyltransferase | Phosphoenolpyruvate + Shikimate 5-phosphate <=> 5-O-(1-Carboxyvinyl)-3-phosphoshikimate + Phosphate | cytosol | 2.5.1.19 | WP_013556064.1 | -
Chorismate synthase | 5-O-(1-Carboxyvinyl)-3-phosphoshikimate => Chorismate + Phosphate | cytosol | 4.2.3.5 | WP_013556693.1 | -
Anthranilate synthase | Chorismate + L-Glutamine => Anthranilate + L-Glutamate + H+ + Pyruvate | cytosol | 4.1.3.27 | WP_013555187.1 or WP_013556441.1 or (WP_013557342.1 and WP_013557343.1) | -
Anthranilate phosphoribosyltransferase | Anthranilate + 5-Phospho-alpha-D-ribose 1-diphosphate => Diphosphate + N-(5-Phospho-D-ribosyl)anthranilate | cytosol | 2.4.2.18 | WP_013556441.1 or WP_013557341.1 | -
Phosphoribosylanthranilate isomerase (irreversible) | N-(5-Phospho-D-ribosyl)anthranilate => 1-(2-Carboxyphenylamino)-1-deoxy-D-ribulose 5-phosphate | cytosol | 5.3.1.24 | WP_013555184.1 | -
Indole-3-glycerol-phosphate synthase | 1-(2-Carboxyphenylamino)-1-deoxy-D-ribulose 5-phosphate + H+ => C'-(3-Indolyl)-glycerol 3-phosphate + CO2 + H2O | cytosol | 4.1.1.48 | WP_013556900.1 | -
Tryptophan synthase (indoleglycerol phosphate) | C'-(3-Indolyl)-glycerol 3-phosphate + L-Serine => Glyceraldehyde 3-phosphate + H2O + L-Tryptophan | cytosol | 4.2.1.20 | WP_013557002.1 and WP_013557003.1 | -
Tryptophan synthase (indoleglycerol phosphate) | C'-(3-Indolyl)-glycerol 3-phosphate => Glyceraldehyde 3-phosphate + Indole | cytosol | 4.2.1.20 | WP_013557002.1 or (WP_013557002.1 and WP_013557003.1) | -
Tryptophan synthase (indole) | Indole + L-Serine => H2O + L-Tryptophan | cytosol | 4.2.1.20 | WP_013557003.1 or (WP_013557002.1 and WP_013557003.1) | -
Phenylalanine transaminase | 2-Oxoglutarate + L-Phenylalanine <=> L-Glutamate + Phenylpyruvate | cytosol | 2.6.1.9 | WP_013555215.1 or WP_013556249.1 or WP_013557463.1 or WP_013557592.1 or WP_013558211.1 | -
Tyrosine transaminase | 2-Oxoglutarate + L-Tyrosine <=> 3-(4-Hydroxyphenyl)pyruvate + L-Glutamate | cytosol | 2.6.1.1, 2.6.1.5, 2.6.1.57 | WP_013556249.1 or WP_013557463.1 or WP_013557592.1 or WP_013558211.1 | -
Chorismate mutase | Chorismate => Prephenate | cytosol | 5.4.99.5 | WP_013556348.1 | -
Prephenate dehydrogenase | NAD+ + Prephenate => 3-(4-Hydroxyphenyl)pyruvate + CO2 + NADH | cytosol | 1.3.1.12 | WP_013557113.1 | -
Prephenate dehydratase | H+ + Prephenate => CO2 + H2O + Phenylpyruvate | cytosol | 4.2.1.91 | WP_013557160.1 | -
Indolepyruvate ferredoxin oxidoreductase | CoA + Indolepyruvate + Ferredoxin (oxidized form 4:2) <=> CO2 + H+ + Ferredoxin (reduced form 4:2) + S-2-(indol-3-yl)acetyl-CoA | cytosol | - | - | -

Genes: WP_013556441.1, WP_013557341.1, WP_013555187.1, WP_013557342.1, WP_013557343.1, WP_013556348.1, WP_013556693.1, WP_013556367.1, WP_083810845.1, WP_013556690.1, WP_013556900.1, WP_013555215.1, WP_013556249.1, WP_013557463.1, WP_013557592.1, WP_013558211.1, WP_013557113.1, WP_013557160.1, WP_013555184.1, WP_013556064.1, WP_013557489.1, WP_043816563.1, WP_013557002.1, WP_013557003.1